L-histidine biosynthesis in Reyranella soli

Class: Amino-acid biosynthesis. Proteins placed by automatic annotation (unreviewed entries).

Sub-pathway: L-histidine from 5-phospho-alpha-D-ribose 1-diphosphate
Step 1 of 9: ATP phosphoribosyltransferase (EC 2.4.2.17). Genes: hisG (RSO01_66000, A0A512NKF3)
  1-(5-phospho-beta-D-ribosyl)-ATP + diphosphate = 5-phospho-alpha-D-ribose 1-diphosphate + ATP [RHEA:18473]
Step 2 of 9: phosphoribosyl-ATP diphosphatase (EC 3.6.1.31). Genes: hisE (RSO01_49860, A0A512NFU4)
  1-(5-phospho-beta-D-ribosyl)-ATP + H2O = 1-(5-phospho-beta-D-ribosyl)-5'-AMP + diphosphate + H(+) [RHEA:22828]
Step 3 of 9: phosphoribosyl-AMP cyclohydrolase (EC 3.5.4.19); phosphoribosyl-ATP diphosphatase (EC 3.6.1.31). Genes: hisI (RSO01_06150, A0A512N374)
  1-(5-phospho-beta-D-ribosyl)-5'-AMP + H2O = 1-(5-phospho-beta-D-ribosyl)-5-[(5-phospho-beta-D-ribosylamino)methylideneamino]imidazole-4-carboxamide [RHEA:20049]
  1-(5-phospho-beta-D-ribosyl)-ATP + H2O = 1-(5-phospho-beta-D-ribosyl)-5'-AMP + diphosphate + H(+) [RHEA:22828]
Step 4 of 9: 1-(5-phosphoribosyl)-5-[(5-phosphoribosylamino)methylideneamino]imidazole-4-carboxamide isomerase (EC 5.3.1.16). Genes: hisA (RSO01_49830, A0A512NFU6)
  1-(5-phospho-beta-D-ribosyl)-5-[(5-phospho-beta-D-ribosylamino)methylideneamino]imidazole-4-carboxamide = 5-[(5-phospho-1-deoxy-D-ribulos-1-ylimino)methylamino]-1-(5-phospho-beta-D-ribosyl)imidazole-4-carboxamide [RHEA:15469]
Step 5 of 9: imidazole glycerol-phosphate synthase (EC 4.3.2.10). Genes: hisF (RSO01_49850, A0A512NFT8)
  5-[(5-phospho-1-deoxy-D-ribulos-1-ylimino)methylamino]-1-(5-phospho-beta-D-ribosyl)imidazole-4-carboxamide + L-glutamine = D-erythro-1-(imidazol-4-yl)glycerol 3-phosphate + 5-amino-1-(5-phospho-beta-D-ribosyl)imidazole-4-carboxamide + L-glutamate + H(+) [RHEA:24793]
Step 5 of 9: imidazole glycerol-phosphate synthase (EC 4.3.2.10); glutaminase (EC 3.5.1.2). Genes: hisH (RSO01_29410, A0A512N9X1)
  5-[(5-phospho-1-deoxy-D-ribulos-1-ylimino)methylamino]-1-(5-phospho-beta-D-ribosyl)imidazole-4-carboxamide + L-glutamine = D-erythro-1-(imidazol-4-yl)glycerol 3-phosphate + 5-amino-1-(5-phospho-beta-D-ribosyl)imidazole-4-carboxamide + L-glutamate + H(+) [RHEA:24793]
  L-glutamine + H2O = L-glutamate + NH4(+) [RHEA:15889]
Step 6 of 9: imidazoleglycerol-phosphate dehydratase (EC 4.2.1.19). Genes: hisB (RSO01_29420, A0A512N9X4)
  D-erythro-1-(imidazol-4-yl)glycerol 3-phosphate = 3-(imidazol-4-yl)-2-oxopropyl phosphate + H2O [RHEA:11040]
Step 7 of 9: histidinol-phosphate transaminase (EC 2.6.1.9). Genes: hisC_1 (RSO01_04840, A0A512N2U8), hisC_2 (RSO01_81160, A0A512NPS2)
  L-histidinol phosphate + 2-oxoglutarate = 3-(imidazol-4-yl)-2-oxopropyl phosphate + L-glutamate [RHEA:23744]
Step 8 of 9: histidinol-phosphatase (EC 3.1.3.15). Genes: RSO01_29540 (A0A512N9Z2)
  L-histidinol phosphate + H2O = L-histidinol + phosphate [RHEA:14465]
Step 9 of 9: histidinol dehydrogenase (EC 1.1.1.23). Genes: hisD (RSO01_65990, A0A512NKF8)
  L-histidinol + 2 NAD(+) + H2O = L-histidine + 2 NADH + 3 H(+) [RHEA:20641]

Not placed at a step:
Other members. Genes: hisZ (RSO01_15190, A0A512N5Z1)
